Organism: Acidovorax temperans. Proteins placed by automatic annotation (unreviewed entries).

Sub-pathway: FAD from FMN
Step 1 of 1: FAD synthase (EC 2.7.7.2); riboflavin kinase (EC 2.7.1.26). Genes: RP29_03630 (A0A0D7KBJ6)
  FMN + ATP + H(+) = FAD + diphosphate [RHEA:17237]
  riboflavin + ATP = FMN + ADP + H(+) [RHEA:14357]

Pathway: FAD biosynthesis (cofactor biosynthesis) in Acidovorax temperans.
